Tricarboxylic acid cycle in Salinicoccus cyprini

Class: Carbohydrate metabolism. Proteins placed by automatic annotation (unreviewed entries).

Sub-pathway: (S)-malate from fumarate
Step 1 of 1: fumarate hydratase (EC 4.2.1.2). Genes: fumC (FO441_06010, A0A558B009)
  (S)-malate = fumarate + H2O [RHEA:12460]

Sub-pathway: oxaloacetate from (S)-malate (quinone route)
Step 1 of 1: malate dehydrogenase (quinone) (EC 1.1.5.4). Genes: mqo (FO441_09845, A0A558AT13), mqo (FO441_06920, A0A558AV63)
  (S)-malate + a quinone = a quinol + oxaloacetate [RHEA:46012]

Sub-pathway: isocitrate from oxaloacetate
Step 1 of 2: citrate synthase (unknown stereospecificity) (EC 2.3.3.16); citrate (Si)-synthase (EC 2.3.3.1). Genes: FO441_05215 (A0A558AZI8)
  oxaloacetate + acetyl-CoA + H2O = citrate + CoA + H(+) [RHEA:16845]
Step 2 of 2: aconitate hydratase (EC 4.2.1.3); 2-methylisocitrate dehydratase (EC 4.2.1.99). Genes: FO441_01355 (A0A558AXH4), acnA (FO441_04900, A0A558AZG0)
  citrate = D-threo-isocitrate [RHEA:10336]
  (2S,3R)-3-hydroxybutane-1,2,3-tricarboxylate = 2-methyl-cis-aconitate + H2O [RHEA:17941]

Sub-pathway: succinate from succinyl-CoA (ligase route)
Step 1 of 1: succinate--CoA ligase (ADP-forming) (EC 6.2.1.5); succinate--CoA ligase (GDP-forming) (EC 6.2.1.4). Genes: sucC (FO441_02590, A0A558AY51), sucD (FO441_02595, A0A558AY55)
  succinate + ATP + CoA = succinyl-CoA + ADP + phosphate [RHEA:17661]
  GTP + succinate + CoA = succinyl-CoA + GDP + phosphate [RHEA:22120]
